Protoheme biosynthesis in Cronobacter turicensis z3032

Class: Porphyrin-containing compound metabolism. Proteins placed by automatic annotation (unreviewed entries).

Sub-pathway: protoheme from protoporphyrin-IX
Step 1 of 1: protoporphyrin ferrochelatase (EC 4.98.1.1); coproporphyrin ferrochelatase (EC 4.99.1.9). Genes: hemH (Ctu_10850, C9XXV1)
  heme b + 2 H(+) = protoporphyrin IX + Fe(2+) [RHEA:22584]
  Fe-coproporphyrin III + 2 H(+) = coproporphyrin III + Fe(2+) [RHEA:49572]

Not placed at a step:
Other members. Genes: hemY (Ctu_02340, C9Y4U9)
